Flp/Tad pili in Gibbsiella quercinecans FRB97

Genome GCF_002291425.1 (Gammaproteobacteria); 9 of 12 orthologous groups present.

- CpaA, Flp/Tad pilus assembly peptidase CpaA/TadV (COG4960): AWC35_RS08195 (WP_095845884.1, 141 aa)
- CpaB, Flp/Tad pilus assembly protein CpaB/RcpC (COG3745): AWC35_RS08135 (WP_131928985.1, 290 aa)
- CpaC, Flp/Tad pilus assembly secretin CpaC/RcpA (COG4964): AWC35_RS08140 (WP_095845874.1, 466 aa)
- CpaE, Flp/Tad pilus assembly ATPase CpaE/TadZ, contains N-terminal REC/TadZ_N domain (COG4963): AWC35_RS08145 (WP_095845875.1, 378 aa)
- CpaF, Flp/Tad pilus assembly ATPase CpaF/TadA (COG4962): AWC35_RS08150 (WP_095845876.1, 429 aa)
- TadB, Flp/Tad pilus assembly platform protein TadB (COG4965): AWC35_RS08155 (WP_165907074.1, 213 aa), AWC35_RS08160 (WP_095845878.1, 281 aa)
- TadD, Flp/Tad pilus assembly pilotin TadD, contains TPR repeats (COG5010): AWC35_RS08165 (WP_131928986.1, 366 aa)
- TadE, Flp/Tad pilus assembly protein TadE/TadG (TadG includes C-terminal von Willebrand factor A (vWFA) domain) (COG4961): AWC35_RS08210 (WP_131928988.1, 579 aa)
- TadF, Flp/Tad pilus pilin protein TadF (COG6007): AWC35_RS08205 (WP_095845886.1, 194 aa)
Not found in this genome: Flp (COG3847), RcpB (COG6008), TadC (COG2064)
